A KEGG organism pathway
Organism: Tardiphaga sp. 709 (Prokaryotes > Bacteria > Alphaproteobacteria > Tardiphaga)
The steps and any description are KEGG's general ones. This genome's genes are matched to them by orthology.
Only part of this genome's gene assignments is listed here.

## Genes
- flgB (RSO67_08050): flagellar basal-body rod protein FlgB [K02387]
- flgB (RSO67_16605): flagellar basal-body rod protein FlgB [K02387]
- flgC (RSO67_08045): flagellar basal-body rod protein FlgC [K02388]
- flgC (RSO67_16600): flagellar basal-body rod protein FlgC [K02388]
- flgF (RSO67_08090): flagellar basal-body rod protein FlgF [K02391]
- flgF (RSO67_16645): flagellar basal-body rod protein FlgF [K02391]
- flgG (RSO67_08095): flagellar basal-body rod protein FlgG [K02392]
- flgG (RSO67_16590): flagellar basal-body rod protein FlgG [K02392]
- flgH (RSO67_08105): flagellar L-ring protein FlgH [K02393]
- flgH (RSO67_16570): flagellar L-ring protein FlgH [K02393]
- flgI (RSO67_16580): flagellar P-ring protein FlgI [K02394]
- flgK (RSO67_08180): flagellar hook-associated protein 1 [K02396]
- flgK (RSO67_16515): flagellar hook-associated protein 1 [K02396]
- RSO67_08175: flagellar biosynthesis protein FlgL [K02397]
- RSO67_16510: flagellar hook-associated family protein [K02397]
- flhA (RSO67_16485): flagellar biosynthesis protein FlhA [K02400]
- flhA (RSO67_25960): flagellar biosynthesis protein FlhA [K02400]
- flhB (RSO67_08025): flagellar biosynthesis protein FlhB [K02401]
- flhB (RSO67_16610): flagellar biosynthesis protein FlhB [K02401]
- fliF (RSO67_16550): flagellar M-ring protein FliF [K02409]
- fliF (RSO67_22955): flagellar M-ring protein FliF [K02409]
- fliG (RSO67_22950): flagellar motor switch protein FliG [K02410]
- fliI (RSO67_16650): flagellum-specific ATP synthase [K02412; EC 7.4.2.8]
- fliI (RSO67_25935): flagellum-specific ATP synthase [K02412; EC 7.4.2.8]
- fliJ (RSO67_25940): flagellar protein FliJ [K02413]
- RSO67_16630: FliM/FliN family flagellar motor switch protein [K02416]
- fliP (RSO67_08060): flagellar biosynthesis protein FliP [K02419]
- fliP (RSO67_16560): flagellar biosynthesis protein FliP [K02419]
- fliQ (RSO67_08035): flagellar biosynthesis protein FliQ [K02420]
- fliQ (RSO67_16490): flagellar biosynthesis protein FliQ [K02420]
- fliR (RSO67_08030): flagellar biosynthesis protein FliR [K02421]
- fliR (RSO67_16480): flagellar biosynthesis protein FliR [K02421]
- rpoD (RSO67_22840): RNA polymerase primary sigma factor [K03086]
- rpoN (RSO67_18195): RNA polymerase sigma-54 factor [K03092]
- RSO67_16535: chemotaxis protein [K10564]

The pathway described above: Flagellar assembly - Tardiphaga sp. 709
KEGG pathway tard02040
Class: Cellular Processes > Cell motility
